Toll Like Receptor 3 (TLR3) Cascade

Organism: Canis familiaris
Source: Reactome R-CFA-168164; GO: toll-like receptor 3 signaling pathway (GO:0034138)

Inferred computationally, by protein orthology, from the curated human pathway; names of forms and residue numbers follow that pathway's proteins.

PMID: 15733829, 18202435, 19627256, 15031527

Parent pathway: Toll-like Receptor Cascades
Contains the pathways:
- TICAM1-dependent activation of IRF3/IRF7
- MAP kinase activation
- TAK1-dependent IKK and NF-kappa-B activation

Members (sub-pathways included) (69): A0A8I3NUE4, A0A8I3PFZ3, A0A8I3PGB2, AGER, ALPK1, APP, ATF1, ATF2, CASP8, CHUK, CREB1, DUSP3, DUSP4, DUSP6, FOS, HMGB1, IKBKB, IKBKG, IRAK1, IRAK2, IRF3, JUN, LOC119877539, LOC119877641, LRRC14, MAP2K3, MAP2K4, MAP2K6, MAP2K7, MAP3K7, MAPK1, MAPK10, MAPK11, MAPK14, MAPK3, MAPK7, MAPK8, MAPK9, N4BP1, NFKB2, NFKBIA, NFKBIB, NKIRAS1, NLRC5, NLRX1, NOD1, NOD2, PPP2CA, PPP2CB, PPP2R1A, PPP2R1B, PPP2R5D, RELA, RIPK2, RPS27A, RPS6KA1, RPS6KA2, RPS6KA5, S100A12, TAB1, TAB2, TAB3, TIFA, TRAF2, TRAF6, UBA52, UBE2V1, USP14, USP18